Organism: Acidiphilium cryptum JF-5. Proteins placed by automatic annotation (unreviewed entries).

Sub-pathway: GMP from guanine
Step 1 of 1: hypoxanthine phosphoribosyltransferase (EC 2.4.2.8); xanthine phosphoribosyltransferase (EC 2.4.2.22). Genes: gpt (Acry_2747, A5G256)
  GMP + diphosphate = guanine + 5-phospho-alpha-D-ribose 1-diphosphate [RHEA:25424]
  IMP + diphosphate = hypoxanthine + 5-phospho-alpha-D-ribose 1-diphosphate [RHEA:17973]
  XMP + diphosphate = xanthine + 5-phospho-alpha-D-ribose 1-diphosphate [RHEA:10800]

Pathway: GMP biosynthesis via salvage pathway (purine metabolism) in Acidiphilium cryptum JF-5.
